A KEGG organism pathway
Organism: Candidatus Sarcina troglodytae (Prokaryotes > Bacteria > Clostridia > Sarcina)
Projected from a reference pathway through KEGG orthologs, so not all of it need apply to this organism.

Genes
* HH195_01940: MBOAT family protein [K19294]
* cysE (HH195_02710): serine O-acetyltransferase [K00640; EC 2.3.1.30]

The pathway described above: Exopolysaccharide biosynthesis - Candidatus Sarcina troglodytae
KEGG pathway sarj00543
Class: Metabolism > Glycan biosynthesis and metabolism
